# Histidine metabolism - Pseudomonas kielensis
KEGG pathway pkj00340
Organism: Pseudomonas kielensis (Prokaryotes > Bacteria > other Gammaproteobacteria > Pseudomonas)
Projected from a reference pathway through KEGG orthologs, so not all of it need apply to this organism.
Class: Metabolism > Amino acid metabolism

## Histidine biosynthesis, PRPP => histidine (module M00026, complete in this genome)
1) 5-Phospho-alpha-D-ribose 1-diphosphate <=> 1-(5-Phospho-D-ribosyl)-ATP. 1-(5-Phospho-D-ribosyl)-ATP + Diphosphate <=> ATP + 5-Phospho-alpha-D-ribose 1-diphosphate (R01071, EC 2.4.2.17). Catalysed by ATP phosphoribosyltransferase: hisG (Q1W70_05875); ATP phosphoribosyltransferase regulatory subunit: Q1W70_07625.
2) 1-(5-Phospho-D-ribosyl)-ATP => Phosphoribosyl-AMP. 1-(5-Phospho-D-ribosyl)-ATP + H2O <=> Phosphoribosyl-AMP + Diphosphate (R04035, EC 3.6.1.31). Catalysed by phosphoribosyl-ATP pyrophosphohydrolase: Q1W70_08425.
3) Phosphoribosyl-AMP => 5-(5-Phospho-D-ribosylaminoformimino)-1-(5-phosphoribosyl)-imidazole-4-carboxamide. Phosphoribosyl-AMP + H2O <=> 5-(5-Phospho-D-ribosylaminoformimino)-1-(5-phosphoribosyl)-imidazole-4-carboxamide (R04037, EC 3.5.4.19). Catalysed by phosphoribosyl-AMP cyclohydrolase: hisI (Q1W70_08420).
4) 5-(5-Phospho-D-ribosylaminoformimino)-1-(5-phosphoribosyl)-imidazole-4-carboxamide <=> N-(5'-Phospho-D-1'-ribulosylformimino)-5-amino-1-(5''-phospho-D-ribosyl)-4-imidazolecarboxamide (R04640, EC 5.3.1.16). Catalysed by phosphoribosylformimino-5-aminoimidazole carboxamide ribotide isomerase: hisA (Q1W70_08695).
5) N-(5'-Phospho-D-1'-ribulosylformimino)-5-amino-1-(5''-phospho-D-ribosyl)-4-imidazolecarboxamide => D-erythro-1-(Imidazol-4-yl)glycerol 3-phosphate. N-(5'-Phospho-D-1'-ribulosylformimino)-5-amino-1-(5''-phospho-D-ribosyl)-4-imidazolecarboxamide + L-Glutamine <=> D-erythro-1-(Imidazol-4-yl)glycerol 3-phosphate + 1-(5'-Phosphoribosyl)-5-amino-4-imidazolecarboxamide + L-Glutamate (R04558, EC 4.3.2.10). Catalysed by imidazole glycerol-phosphate synthase subunit HisF: hisF (Q1W70_08690); imidazole glycerol-phosphate synthase subunit HisH: hisH (Q1W70_08705).
6) D-erythro-1-(Imidazol-4-yl)glycerol 3-phosphate => 3-(Imidazol-4-yl)-2-oxopropyl phosphate. D-erythro-1-(Imidazol-4-yl)glycerol 3-phosphate <=> 3-(Imidazol-4-yl)-2-oxopropyl phosphate + H2O (R03457, EC 4.2.1.19). Catalysed by imidazoleglycerol-phosphate dehydratase: hisB (Q1W70_08710).
7) 3-(Imidazol-4-yl)-2-oxopropyl phosphate <=> L-Histidinol phosphate. L-Histidinol phosphate + 2-Oxoglutarate <=> 3-(Imidazol-4-yl)-2-oxopropyl phosphate + L-Glutamate (R03243, EC 2.6.1.9). Catalysed by histidinol-phosphate aminotransferase: hisC (Q1W70_05865), hisC (Q1W70_17895).
8) L-Histidinol phosphate => L-Histidinol. L-Histidinol phosphate + H2O <=> L-Histidinol + Orthophosphate (R03013, EC 3.1.3.15). Catalysed by histidinol-phosphatase: Q1W70_11665, Q1W70_17500.
9) L-Histidinol => L-Histidinal. L-Histidinol + NAD+ <=> L-Histidinal + NADH + H+ (R03012, EC 1.1.1.23). Catalysed by histidinol dehydrogenase: hisD (Q1W70_05870).
10) L-Histidinal => L-Histidine. L-Histidinal + H2O + NAD+ <=> L-Histidine + NADH + H+ (R01163, EC 1.1.1.23). Catalysed by histidinol dehydrogenase: hisD.

## Histidine degradation, histidine => N-formiminoglutamate => glutamate (module M00045, complete in this genome)
1) L-Histidine => Urocanate. L-Histidine <=> Urocanate + Ammonia (R01168, EC 4.3.1.3). Catalysed by histidine ammonia-lyase: Q1W70_08140, hutH (Q1W70_08510), hutH (Q1W70_08515).
2) Urocanate => 4-Imidazolone-5-propanoate. 4-Imidazolone-5-propanoate <=> Urocanate + H2O (R02914, EC 4.2.1.49). Catalysed by urocanate hydratase: hutU (Q1W70_08535).
3) 4-Imidazolone-5-propanoate => N-Formimino-L-glutamate. 4-Imidazolone-5-propanoate + H2O <=> N-Formimino-L-glutamate (R02288, EC 3.5.2.7). Catalysed by imidazolonepropionase: hutI (Q1W70_08500).
4) N-Formimino-L-glutamate => N-Formyl-L-glutamate. N-Formimino-L-glutamate + H2O <=> N-Formyl-L-glutamate + Ammonia (R02286, EC 3.5.3.13). Catalysed by formimidoylglutamate deiminase: Q1W70_08555.
5) N-Formyl-L-glutamate => L-Glutamate. N-Formyl-L-glutamate + H2O <=> Formate + L-Glutamate (R00525, EC 3.5.1.68). Catalysed by N-formylglutamate deformylase: hutG (Q1W70_08495).
- Alternative to steps 4-5: N-Formimino-L-glutamate => L-Glutamate. N-Formimino-L-glutamate + H2O <=> L-Glutamate + Formamide (R02285, EC 3.5.3.8). Catalysed by formiminoglutamase: hutG (Q1W70_20095).

## Further reactions
- L-Glutamate + L-Cysteine => gamma-L-Glutamyl-L-cysteine. ATP + L-Glutamate + L-Cysteine <=> ADP + Orthophosphate + gamma-L-Glutamyl-L-cysteine (R00894, EC 6.3.2.2). Catalysed by glutamate---cysteine ligase: gshA (Q1W70_09000).
- Imidazole-4-acetaldehyde => Imidazole-4-acetate. Imidazole-4-acetaldehyde + NAD+ + H2O <=> Imidazole-4-acetate + NADH + H+ (R04065, EC 1.2.1.3). Catalysed by aldehyde dehydrogenase (NAD+): Q1W70_23960.

## Modules complete in this genome
- Histidine biosynthesis, PRPP => histidine (M00026)
- Histidine degradation, histidine => N-formiminoglutamate => glutamate (M00045)
